Novobiocin biosynthesis - Georgenia wutianyii
KEGG pathway gez00401
Organism: Georgenia wutianyii (Prokaryotes > Bacteria > Actinomycetota > Georgenia)
The steps and any description are KEGG's general ones. This genome's genes are matched to them by orthology.
Only part of this genome's gene assignments is listed here.
Class: Metabolism > Biosynthesis of other secondary metabolites

## Reactions
L-Tyrosine <=> 3-(4-Hydroxyphenyl)pyruvate. L-Tyrosine + 2-Oxoglutarate <=> 3-(4-Hydroxyphenyl)pyruvate + L-Glutamate (R00734, EC 2.6.1.1, 2.6.1.9). Catalysed by aspartate aminotransferase: FE251_13410; histidinol-phosphate aminotransferase: FE251_10740, hisC (FE251_14975).
Prephenate => 3-(4-Hydroxyphenyl)pyruvate. Prephenate + NAD+ <=> 3-(4-Hydroxyphenyl)pyruvate + CO2 + NADH + H+ (R01728, EC 1.3.1.12). Catalysed by prephenate dehydrogenase: FE251_07895.
